Organism: Chara braunii
Source: MapMan bin assignment (PLAZA 5.0)

Genes assigned to this bin (1):
- CBR_g31434

MapMan bin: RNA biosynthesis > RNA polymerase II-dependent transcription > transcription co-activation > SAGA complex > SPT recruitment module > component SPT3/TAF13
Identifier: 15.3.4.3.3.5
Parent bin: RNA biosynthesis > RNA polymerase II-dependent transcription > transcription co-activation > SAGA complex > SPT recruitment module
